Urea cycle in Paraclostridium bifermentans SU1074NT
Subsystem of AGORA2 Paraclostridium bifermentans SU1074NT, a genome-scale metabolic model of Paraclostridium bifermentans SU1074NT, version 2.01. It holds 5 reactions and 5 genes.
Reactions are grouped by the subsystem they have in other AGORA2 strains.

1. Acetylornithine deacetylase, reversible, EC 3.5.1.14, 3.5.1.16
   N(2)-acetyl-L-ornithine + H2O <=> Acetate + Ornithine  (cytoplasm)
   Genes: Paraclostridium_bifermentans_SU1074NT__.RAST.CDS.2598
   MetaNetX MNXR30607

2. ornithine carbamoyltransferase, EC 2.1.3.3
   Carbamoyl phosphate + Ornithine <=> L-citrulline + H+ + phosphate  (cytoplasm)
   Genes: Paraclostridium_bifermentans_SU1074NT__.RAST.CDS.1270 or Paraclostridium_bifermentans_SU1074NT__.RAST.CDS.1145
   MetaNetX MNXR51003

3. Arginase, EC 3.5.3.1
   L-arginine + H2O => Ornithine + Urea  (cytoplasm)
   Genes: Paraclostridium_bifermentans_SU1074NT__.RAST.CDS.2460
   Rhea 20572; KEGG R00551; MetaNetX MNXR95945

4. L-Glutamate 5-Semialdehyde Dehydratase (Spontaneous)
   L-Glutamate 5-semialdehyde => 1-Pyrroline-5-carboxylate + H2O + H+  (cytoplasm)
   Rhea 28237; KEGG R03314; MetaNetX MNXR99897

5. Spermidine Synthase, EC 2.5.1.16
   S-Adenosylmethioninamine + Putrescine => 5-Methylthioadenosine + H+ + Spermidine  (cytoplasm)
   Genes: Paraclostridium_bifermentans_SU1074NT__.RAST.CDS.1262
   KEGG R01920; MetaNetX MNXR95860